Organism: Hordeum vulgare
Source: MapMan bin assignment (PLAZA 5.0)

Genes assigned to this bin (7):
Horvu_MOREX_1H01G240800, Horvu_MOREX_2H01G017700, Horvu_MOREX_3H01G459100, Horvu_MOREX_6H01G183300, Horvu_MOREX_6H01G255400, Horvu_MOREX_7H01G088100, Horvu_MOREX_7H01G499900

MapMan bin: Cell wall organisation > pectin > modification and degradation > pectate lyase
Identifier: 21.3.5.2
Parent bin: Cell wall organisation > pectin > modification and degradation
